Organism: Darwinula stevensoni. Proteins placed by automatic annotation (unreviewed entries).

Member: glutamate synthase (NADH) (EC 1.4.1.14). Genes: DSTB1V02_LOCUS5576 (A0A7R8X7Y6)
  2 L-glutamate + NAD(+) = L-glutamine + 2-oxoglutarate + NADH + H(+) [RHEA:13753]
Other members. Genes: DSTB1V02_LOCUS9203 (A0A7R9A8I1)

Pathway: nitrogen metabolism (energy metabolism) in Darwinula stevensoni.
